MapMan bin: Amino acid metabolism > biosynthesis > shikimate family > tryptophan > phosphoribosyanthranilate isomerase
Species: Trifolium pratense
Database: MapMan bin assignment (PLAZA 5.0)
Identifier: 4.1.5.3.3
Parent bin: Amino acid metabolism > biosynthesis > shikimate family > tryptophan

Genes assigned to this bin (1):
- TPR.G11210
